Pathway: Sulfur relay system - Sutcliffiella cohnii
KEGG pathway bcoh04122
Organism: Sutcliffiella cohnii (Prokaryotes > Bacteria > Bacilli > Sutcliffiella)
Genes are placed on KEGG's reference pathway by orthology. The organism may not use every step.
Only part of this genome's gene assignments is listed here.
Class: Genetic Information Processing > Folding, sorting and degradation

[Genes]
* BC6307_16025: tRNA 2-thiouridine(34) synthase MnmA [K00566; EC 2.8.1.13]
* BC6307_16990: tRNA 4-thiouridine(8) synthase ThiI [K03151; EC 2.8.1.4]
* BC6307_03465: molybdenum cofactor biosynthesis protein MoaE [K03635; EC 2.8.1.12]
* BC6307_03430: molybdenum cofactor biosynthesis protein C [K03637; EC 4.6.1.17]
* BC6307_01590: hypothetical protein [K04085; EC 2.8.1.-]
* BC6307_01630: hypothetical protein [K04085; EC 2.8.1.-]
* BC6307_03440: thiamine biosynthesis protein MoeB [K21029; EC 2.7.7.80]
